Organism: Thermophilibacter immobilis LZLJ-2, genome GCF_015277515.1 (Actinomycetota); 7 of 11 orthologous groups of one pathway present.

- Gdh, Glucose 1-dehydrogenase (COG1063; EC 1.1.1.47): INP52_RS01535 (WP_228478367.1, 242 aa), INP52_RS02825 (WP_194372235.1, 362 aa), INP52_RS07520 (WP_194370504.1, 352 aa), INP52_RS08145 (WP_194370741.1, 341 aa)
- GntF, Gluconate kinase (COG1070; EC 2.7.1.12): INP52_RS01200 (WP_194371680.1, 540 aa)
- Gad, Gluconate dehydratase (COG4948; EC 4.2.1.39): INP52_RS07995 (WP_194370687.1, 402 aa), INP52_RS08135 (WP_194370737.1, 399 aa)
- CutA, Glyceraldehyde dehydrogenase large chain (COG1529; EC 1.2.99.8): INP52_RS07540 (WP_194370513.1, 780 aa), INP52_RS07575 (WP_194370542.1, 908 aa)
- CutB, Glyceraldehyde dehydrogenase medium chain (COG1319; EC 1.2.99.8): INP52_RS07535 (WP_194370510.1, 293 aa)
- CutC, Glyceraldehyde dehydrogenase small chain (COG2080; EC 1.2.99.8): INP52_RS07530 (WP_194370507.1, 164 aa), INP52_RS07575 (WP_194370542.1, 908 aa)
- GarK, Glycerate 2-kinase (COG1929; EC 2.7.1.165): INP52_RS04825 (WP_228478252.1, 181 aa), INP52_RS06795 (WP_194370243.1, 383 aa)
Not found in this genome: Gld (COG2303), Gnl (COG3386), GntK (COG3265), GckA (COG2379)

Pathway or system: Non-phosphorylated Entner-Doudoroff pathway.
